ITGA9
Organism: Sus scrofa

Ligands in cell-cell communication lists:
ADAM12: listed by ConnectomeDB2025; inferred from the human pair; PMID 10944520
ADAM15: listed by ConnectomeDB2025; inferred from the human pair; PMID 10944520
ADAM2: listed by ConnectomeDB2025; inferred from the human pair; PMID 21060781
F13A1: listed by ConnectomeDB2025; inferred from the human pair; PMID 10816592
FN1: listed by ConnectomeDB2025; inferred from the human pair; PMID 11839764
L1CAM: listed by ConnectomeDB2025; inferred from the human pair; PMID 10871287
PLAUR: listed by ConnectomeDB2025; inferred from the human pair; PMID 11053440
PLG (Plasminogen): listed by ConnectomeDB2025; inferred from the human pair; PMID 15247268
SPP1 (Osteopontin): listed by ConnectomeDB2025; inferred from the human pair; PMID 10593924, 16005200, 19417209
SVEP1: listed by ConnectomeDB2025; inferred from the human pair; PMID 35802072
TGM2: listed by ConnectomeDB2025; inferred from the human pair; PMID 10816592
TNC (Tenascin): listed by ConnectomeDB2025; inferred from the human pair; PMID 29259017
VCAM1: listed by ConnectomeDB2025; inferred from the human pair; PMID 10209034
VEGFA (Vascular endothelial growth factor A): listed by ConnectomeDB2025; inferred from the human pair; PMID 17363377
VEGFC: listed by ConnectomeDB2025; inferred from the human pair; PMID 15590642
VEGFD: listed by ConnectomeDB2025; inferred from the human pair; PMID 15590642
VWF (von Willebrand factor (Fragment)): listed by ConnectomeDB2025; inferred from the human pair; PMID 10816592